A KEGG organism pathway
Organism: Mustela lutreola (European mink) (Eukaryotes > Animals > Mammals > Carnivora)
Genes are placed on KEGG's reference pathway by orthology. The organism may not use every step.

## Interactions and regulation (reference wiring, genes placed by orthology)
TRH activates TRHR/131808006 [TRHR].
TRHR/131808006 [TRHR] activates GNAQ group (GNAQ, GNA11, GNA14, GNA15, GNB1, GNB2, GNB3, GNB4, GNB5, GNG2, GNG3, GNG4, GNG5, GNG7, GNG8, GNG10, GNG11, GNG14, GNG13, GNGT1, GNGT2, 131828138 [GNG5], 131838003 [GNG12]).
GNAQ group activates PLCB1 group (PLCB1, PLCB4, PLCB3, PLCB2).
NPPA activates NPR1 and NPR3.
NPR1 activates 3',5'-Cyclic GMP.
3',5'-Cyclic GMP activates PRKG1/PRKG2.
NPR3 activates GNAI3 group (GNAI3, GNAI2, GNAI1, GNAO1, GNB1, GNB2, GNB3, GNB4, GNB5, GNG2, GNG3, GNG4, GNG5, GNG7, GNG8, GNG10, GNG11, GNG14, GNG13, GNGT1, GNGT2, 131828138 [GNG5], 131838003 [GNG12]).
GNAI3 group inhibits ADCY1 group (ADCY1, ADCY2, ADCY3, ADCY4, ADCY5, ADCY6, ADCY7, ADCY8, ADCY9).
ADCY1 group activates 3',5'-Cyclic AMP.
3',5'-Cyclic AMP activates PRKACB/PRKACA.
Urodilatin activates NPR3 and NPR1.
GHRH activates GHRHR.
GHRHR activates GNB1 group (GNB1, GNB2, GNB3, GNB4, GNB5, GNG2, GNG3, GNG4, GNG5, GNG7, GNG8, GNG10, GNG11, GNG14, GNG13, GNGT1, GNGT2, 131807579 [GNAS], 131840487 [GNAS], 131840488 [GNAS], 131828138 [GNG5], 131838003 [GNG12]).
GNB1 group activates ADCY1 group.
SST activates SSTR1 group (SSTR1, SSTR2, SSTR3, SSTR4, SSTR5).
SSTR1 group activates GNAI3 group.
GNRH1/131807972 [GNRH] activates GNRHR/131808793 [GNRHR].
GNRHR/131808793 [GNRHR] activates GNAQ group and GNB1 group.
CRH group (CRH, UCN, UCN2, UCN3) activates CRHR1/CRHR2.
CRHR1/CRHR2 activates GNAQ group, GNAI3 group and GNB1 group.
NPPB activates NPR1 and NPR3.
NPPC activates NPR2 and NPR3.
NPR2 activates 3',5'-Cyclic GMP.
L-Noradrenaline/L-Adrenaline activates ADRA1A/ADRA1B/ADRA1D, ADRA2A/ADRA2B/ADRA2C and ADRB1/ADRB2/ADRB3.
ADRB1/ADRB2/ADRB3 activates GNB1 group and GNAI3 group.
ADRA2A/ADRA2B/ADRA2C activates GNAI3 group.
ADRA1A/ADRA1B/ADRA1D activates GNAQ group.
HCRT activates HCRTR1/HCRTR2.
HCRTR1/HCRTR2 activates GNAQ group and GNB1 group.
PRLH activates PRLHR.
PRLHR activates GNAQ group and GNAI3 group.
AGT activates AGTR1 and AGTR2.
AGTR2 activates GNAI3 group.
GNAI3 group activates NOS1.
AGTR1 activates GNAQ group.
HAMP inhibits SLC40A1.
Dopamine activates DRD1/DRD5, DRD2/DRD3/DRD4 and the complex of DRD1 + DRD2.
DRD2/DRD3/DRD4 activates GNAI3 group.
DRD1/DRD5 activates GNB1 group.
DRD1 activates GNAQ group.
DRD1 binds DRD2.
PMCH activates MCHR1/MCHR2.
MCHR1/MCHR2 activates GNAQ group and GNAI3 group.
OXT activates OXTR.
OXTR activates GNAQ group.
AVP activates AVPR1A/AVPR1B and AVPR2.
AVPR2 activates GNAQ group.
AVPR1A/AVPR1B activates GNB1 group.
IGF1/IGF2 activates IGF1R.
IGF1R activates IRS1 group (IRS1, IRS2, IRS4, 131820117 [IRS3]).
IRS1 group activates PIK3CD group (PIK3CD, PIK3CB, PIK3CA, PIK3R3, PIK3R2, PIK3R1).
INS activates INSR.
INSR activates IRS1 group.
GCG activates GCGR.
GCGR activates GNB1 group and GNAQ group.
PENK/PDYN/PNOC activates OPRD1 group (OPRD1, OPRK1, OPRM1, OPRL1).
OPRD1 group activates GNAQ group and GNAI3 group.
TSHB/CGA activates TSHR.
TSHR activates GNB1 group and GNAQ group.
131816042 [GH] activates GHR.
GHR activates JAK2.
JAK2 activates STAT5A/131815766 [STAT5B].
beta-Endorphin activates OPRD1 group.
IAPP activates CALCR group (CALCR, RAMP1, RAMP2, RAMP3).
CALCR group activates GNB1 group.
EPO activates EPOR.
EPOR activates JAK2.
GHRL activates GHSR.
GHSR activates GNB1 group and GNAQ group.
FSHB/CGA activates FSHR.
FSHR activates GNB1 group.
3',5'-Cyclic AMP activates RAPGEF3/RAPGEF4.
LHB/CGA activates LHCGR.
LHCGR activates GNB1 group and GNAQ group.
alpha-Melanotropin/beta-Melanotropin/gamma-Melanotropin activates MC1R group (MC1R, MC2R, MC3R, MC4R, MC5R).
MC1R group activates GNB1 group, GNAI3 group and GNAQ group.
Corticotropin activates MC1R group.
GAST activates CCKBR.
CCKBR activates GNAQ group and GNA12 group (GNA12, GNA13, GNB1, GNB2, GNB3, GNB4, GNB5, GNG2, GNG3, GNG4, GNG5, GNG7, GNG8, GNG10, GNG11, GNG14, GNG13, GNGT1, GNGT2, 131828138 [GNG5], 131838003 [GNG12]).
GNA12 group activates RHOA/131811641 [RHOA].
GUCA2A/GUCA2B activates GUCY2C.
GUCY2C activates 3',5'-Cyclic GMP.
CCK activates CCKAR/CCKBR.
CCKAR/CCKBR activates GNAQ group and GNA12 group.
GIP activates GIPR.
GIPR activates GNB1 group.
PRL activates PRLR.
PRLR activates JAK2.
JAK2 activates STAT3/STAT5A/131815766 [STAT5B].
Triiodothyronine activates THRA/THRB.
VIP activates VIPR1/VIPR2.
VIPR1/VIPR2 activates GNB1 group, GNAI3 group and GNAQ group.
Glucagon-like peptide 1 activates GLP1R.
GLP1R activates GNB1 group and GNAQ group.
131821994 [CALC]/131822003 [CALC]/131822014 [CALC] activates CALCR.
CALCR activates GNB1 group, GNAI3 group and GNAQ group.
Triiodothyronine activates ITGAV/ITGB3.
ITGAV/ITGB3 activates PLCB1 group and SRC.
Thyroxine activates ITGAV/ITGB3.
Calcitonin gene-related peptide 1/Calcitonin gene-related peptide 2 activates CALCR.
MLN activates MLNR.
AMH activates AMHR2.
AMHR2 activates SMAD1/SMAD5/SMAD9.
AMHR2 binds ACVR1/BMPR1A/BMPR1B.
SMAD1/SMAD5/SMAD9 activates SMAD4.
Estradiol-17beta activates ESR1/ESR2 and GPER1.
GPER1 activates GNB1 group.
ESR1/ESR2 activates SRC.
SRC activates PIK3CD group.
PTH activates PTH1R.
PTH1R activates GNAQ group and GNB1 group.
PTHLH activates PTH1R.
ADIPOQ activates ADIPOR1/ADIPOR2.
ADIPOR1/ADIPOR2 activates APPL1.
APPL1 activates STK11.
LEP activates LEPR.
LEPR activates JAK2.
THPO activates MPL.
MPL activates JAK2.

## Genes
PIK3CD (131809015): phosphatidylinositol 4,5-bisphosphate 3-kinase catalytic subunit delta isoform isoform X1 [K00922; EC 2.7.1.153]
PIK3CB (131824589): phosphatidylinositol 4,5-bisphosphate 3-kinase catalytic subunit beta isoform isoform X1 [K00922; EC 2.7.1.153]
PIK3CA (131824847): phosphatidylinositol 4,5-bisphosphate 3-kinase catalytic subunit alpha isoform [K00922; EC 2.7.1.153]
DIO1 (131809943): type I thyroxine 5'-deiodinase [K01562; EC 1.21.99.4]
PIK3R3 (131810162): phosphatidylinositol 3-kinase regulatory subunit gamma isoform X1 [K02649]
PIK3R2 (131823754): phosphatidylinositol 3-kinase regulatory subunit beta [K02649]
PIK3R1 (131832309): phosphatidylinositol 3-kinase regulatory subunit alpha isoform X1 [K02649]
ADRA1A (131833152): alpha-1A adrenergic receptor isoform X1 [K04135]
ADRA1B (131831852): alpha-1B adrenergic receptor [K04136]
ADRA1D (131808003): alpha-1D adrenergic receptor [K04137]
ADRA2A (131830693): alpha-2A adrenergic receptor [K04138]
ADRA2B (131840466): alpha-2B adrenergic receptor [K04139]
ADRA2C (131826727): alpha-2C adrenergic receptor [K04140]
ADRB1 (131830672): beta-1 adrenergic receptor [K04141]
ADRB2 (131831743): beta-2 adrenergic receptor [K04142]
ADRB3 (131820474): beta-3 adrenergic receptor [K04143]
DRD1 (131831933): D(1A) dopamine receptor [K04144]
DRD2 (131836043): D(2) dopamine receptor isoform X1 [K04145]
DRD3 (131825114): D(3) dopamine receptor isoform X1 [K04146]
DRD4 (131822745): D(4) dopamine receptor [K04147]
AGTR1 (131825026): type-1 angiotensin II receptor [K04166]
AGTR2 (131822006): type-2 angiotensin II receptor [K04167]
CCKAR (131825148): cholecystokinin receptor type A [K04194]
CCKBR (131808535): gastrin/cholecystokinin type B receptor isoform X1 [K04195]
MC1R (131818430): melanocyte-stimulating hormone receptor [K04199]
MC2R (131811807): adrenocorticotropic hormone receptor [K04200]
MC3R (131807607): melanocortin receptor 3 [K04201]
MC4R (131811265): melanocortin receptor 4 [K04202]
MC5R (131811487): melanocortin receptor 5 [K04203]
OPRD1 (131810016): delta-type opioid receptor [K04213]
OPRK1 (131826838): kappa-type opioid receptor [K04214]
OPRM1 (131833440): mu-type opioid receptor [K04215]
OPRL1 (131840367): nociceptin receptor isoform X1 [K04216]
SSTR1 (131836495): somatostatin receptor type 1 isoform X1 [K04217]
SSTR2 (131817030): somatostatin receptor type 2 isoform X1 [K04218]
SSTR3 (131839439): somatostatin receptor type 3 [K04219]
SSTR4 (131808223): somatostatin receptor type 4 [K04220]
SSTR5 (131819891): somatostatin receptor type 5 [K04221]
AVPR1A (131838500): vasopressin V1a receptor [K04226]
AVPR1B (131814976): vasopressin V1b receptor [K04227]
AVPR2 (131820843): vasopressin V2 receptor [K04228]
OXTR (131824180): oxytocin receptor [K04229]
HCRTR1 (131809199): orexin/Hypocretin receptor type 1 [K04238]
HCRTR2 (131834118): orexin receptor type 2 [K04239]
GPER1 (131819831): G-protein coupled estrogen receptor 1 [K04246]
FSHR (131808611): follicle-stimulating hormone receptor [K04247]
LHCGR (131808606): lutropin-choriogonadotropic hormone receptor [K04248]
TSHR (131836804): thyrotropin receptor isoform X1 [K04249]
131808793: LOW QUALITY PROTEIN: gonadotropin-releasing hormone II receptor-like [K04280]
GNRHR (131819115): gonadotropin-releasing hormone receptor isoform X1 [K04280]
131808006: thyrotropin-releasing hormone receptor-like [K04282]
TRHR (131828017): thyrotropin-releasing hormone receptor [K04282]
GHSR (131825874): growth hormone secretagogue receptor type 1 [K04284]
PRLHR (131830635): prolactin-releasing peptide receptor [K04314]
MCHR1 (131839513): melanin-concentrating hormone receptor 1 [K04320]
PRKACB (131808844): cAMP-dependent protein kinase catalytic subunit beta isoform X1 [K04345; EC 2.7.11.11]
PRKACA (131823635): cAMP-dependent protein kinase catalytic subunit alpha isoform X1 [K04345; EC 2.7.11.11]
GNA12 (131819299): guanine nucleotide-binding protein subunit alpha-12 isoform X1 [K04346]
GNG14 (131823580): putative guanine nucleotide-binding protein G(I)/G(S)/G(O) subunit gamma-14 [K04347]
131838003: guanine nucleotide-binding protein G(I)/G(S)/G(O) subunit gamma-12-like [K04347]
RAPGEF4 (131827087): Rap guanine nucleotide exchange factor 4 [K04351]
JAK2 (131813137): tyrosine-protein kinase JAK2 [K04447; EC 2.7.10.2]
SMAD4 (131810886): mothers against decapentaplegic homolog 4 isoform X1 [K04501]
131811641: transforming protein RhoA-like [K04513]
RHOA (131823928): transforming protein RhoA [K04513]
INS (131817733): insulin isoform X1 [K04526]
INSR (131823456): insulin receptor isoform X1 [K04527; EC 2.7.10.1]
GNAO1 (131818465): guanine nucleotide-binding protein G(o) subunit alpha isoform X1 [K04534]
GNB1 (131808851): guanine nucleotide-binding protein G(I)/G(S)/G(T) subunit beta-1 [K04536]
GNB2 (131819170): guanine nucleotide-binding protein G(I)/G(S)/G(T) subunit beta-2 [K04537]
GNB4 (131824844): guanine nucleotide-binding protein subunit beta-4 [K04538]
GNB5 (131836300): guanine nucleotide-binding protein subunit beta-5 isoform X1 [K04539]
GNG3 (131814104): guanine nucleotide-binding protein G(I)/G(S)/G(O) subunit gamma-3 [K04540]
GNG4 (131829051): guanine nucleotide-binding protein G(I)/G(S)/G(O) subunit gamma-4 [K04541]
GNG5 (131810292): guanine nucleotide-binding protein G(I)/G(S)/G(O) subunit gamma-5 [K04542]
131828138: guanine nucleotide-binding protein G(I)/G(S)/G(O) subunit gamma-5-like [K04542]
GNG7 (131823267): guanine nucleotide-binding protein G(I)/G(S)/G(O) subunit gamma-7 [K04543]
GNG8 (131818745): guanine nucleotide-binding protein G(I)/G(S)/G(O) subunit gamma-8 [K04544]
GNG10 (131812092): guanine nucleotide-binding protein G(I)/G(S)/G(O) subunit gamma-10 [K04545]
GNG11 (131829388): guanine nucleotide-binding protein G(I)/G(S)/G(O) subunit gamma-11 [K04546]
GNG13 (131820002): guanine nucleotide-binding protein G(I)/G(S)/G(O) subunit gamma-13 [K04547]
GNGT1 (131829387): guanine nucleotide-binding protein G(T) subunit gamma-T1 [K04548]
GNGT2 (131815902): guanine nucleotide-binding protein G(I)/G(S)/G(O) subunit gamma-T2 [K04549]
CALCR (131829376): calcitonin receptor [K04576]
CRHR1 (131816382): corticotropin-releasing factor receptor 1 isoform X1 [K04578]
CRHR2 (131829576): corticotropin-releasing factor receptor 2 isoform X1 [K04579]
GIPR (131818277): gastric inhibitory polypeptide receptor isoform X1 [K04580]
GLP1R (131833921): glucagon-like peptide 1 receptor [K04581]
GCGR (131816539): glucagon receptor [K04583]
GHRHR (131830419): growth hormone-releasing hormone receptor [K04584]
PTH1R (131823862): parathyroid hormone/parathyroid hormone-related peptide receptor isoform X1 [K04585]
VIPR1 (131824430): vasoactive intestinal polypeptide receptor 1 isoform X1 [K04589]
VIPR2 (131830007): vasoactive intestinal polypeptide receptor 2 isoform X1 [K04590]
GNAI3 (131810079): guanine nucleotide-binding protein G(i) subunit alpha-3 [K04630]
GNAI2 (131823969): guanine nucleotide-binding protein G(i) subunit alpha-2 [K04630]
GNAI1 (131829305): guanine nucleotide-binding protein G(i) subunit alpha-1 isoform X1 [K04630]
131807579: neuroendocrine secretory protein 55 [K04632]
131840487: LOW QUALITY PROTEIN: guanine nucleotide-binding protein G(s) subunit alpha isoforms XLas-like [K04632]
131840488: guanine nucleotide-binding protein G(s) subunit alpha isoform X1 [K04632]
GNAQ (131812467): guanine nucleotide-binding protein G(q) subunit alpha [K04634]
GNA11 (131823276): guanine nucleotide-binding protein subunit alpha-11 [K04635]
GNA14 (131812472): guanine nucleotide-binding protein subunit alpha-14 isoform X1 [K04636]
GNA15 (131823279): guanine nucleotide-binding protein subunit alpha-15 [K04637]
GNA13 (131815704): guanine nucleotide-binding protein subunit alpha-13 [K04639]
AMH (131823235): muellerian-inhibiting factor [K04665]
AMHR2 (131838693): anti-Muellerian hormone type-2 receptor [K04672; EC 2.7.11.30]
BMPR1A (131828743): bone morphogenetic protein receptor type-1A [K04673; EC 2.7.11.30]
ACVR1 (131827196): activin receptor type-1 isoform X1 [K04675; EC 2.7.11.30]
SMAD1 (131832822): mothers against decapentaplegic homolog 1 [K04676]
STAT3 (131816590): signal transducer and activator of transcription 3 isoform X1 [K04692]
MCHR2 (131833112): melanin-concentrating hormone receptor 2 [K05054]
LEPR (131809993): leptin receptor isoform X1 [K05062]
EPOR (131823558): erythropoietin receptor [K05079]
GHR (131831705): growth hormone receptor isoform X1 [K05080]
PRLR (131831649): prolactin receptor isoform X1 [K05081]
MPL (131809916): thrombopoietin receptor [K05082]
IGF1R (131835676): insulin-like growth factor 1 receptor [K05087; EC 2.7.10.1]
CCK (131824428): cholecystokinin [K05226]
POMC (131808211): pro-opiomelanocortin [K05228]
PMCH (131839839): pro-MCH [K05229]
SST (131824741): somatostatin [K05237]
AVP (131808083): vasopressin-neurophysin 2-copeptin [K05242]
OXT (131807645): oxytocin-neurophysin 1 [K05243]
HCRT (131816745): hypocretin neuropeptide precursor [K05246]
FSHB (131822097): follitropin subunit beta [K05250]
TSHB (131810102): thyrotropin subunit beta [K05251]
131807972: LOW QUALITY PROTEIN: progonadoliberin-2 [K05252]
GNRH1 (131833934): progonadoliberin-1 [K05252]
TRH (131824250): thyrotropin releasing hormone isoform X1 [K05253]
GHRL (131824219): appetite-regulating hormone isoform X1 [K05254]
CRH (131826768): corticoliberin [K05256]
UCN2 (131825771): urocortin-2 [K05257]
UCN3 (131838056): urocortin-3 [K05257]
GIP (131816345): gastric inhibitory polypeptide [K05258]
GCG (131828133): pro-glucagon isoform X1 [K05259]
GHRH (131807510): somatoliberin [K05260]
PTH (131821986): parathyroid hormone [K05261]
VIP (131833447): VIP peptides isoform X1 [K05264]
MLN (131834228): promotilin isoform X1 [K05265]
MLNR (131814009): motilin receptor [K05266]
PRLH (131827290): prolactin-releasing peptide [K05269]
LEP (131829722): leptin [K05424]
EPO (131819528): LOW QUALITY PROTEIN: erythropoietin [K05437]
131816042: somatotropin isoform X1 [K05438]
PRL (131834809): prolactin isoform X1 [K05439]
IGF1 (131839335): insulin-like growth factor I isoform X1 [K05459]
THRA (131816905): thyroid hormone receptor alpha [K05547]
SRC (131807708): proto-oncogene tyrosine-protein kinase Src isoform X1 [K05704; EC 2.7.10.2]
DRD5 (131819381): D(1B) dopamine receptor [K05840]
PLCB1 (131808069): 1-phosphatidylinositol 4,5-bisphosphate phosphodiesterase beta-1 isoform X1 [K05858; EC 3.1.4.11]
PLCB4 (131808080): 1-phosphatidylinositol 4,5-bisphosphate phosphodiesterase beta-4 isoform X1 [K05858; EC 3.1.4.11]
PLCB3 (131814631): 1-phosphatidylinositol 4,5-bisphosphate phosphodiesterase beta-3 [K05858; EC 3.1.4.11]
PLCB2 (131836105): 1-phosphatidylinositol 4,5-bisphosphate phosphodiesterase beta-2 isoform X1 [K05858; EC 3.1.4.11]
ITGAV (131826998): integrin alpha-V [K06487]
ITGB3 (131816001): integrin beta-3 [K06493]
THPO (131824784): thrombopoietin isoform X1 [K06854]
IRS2 (131813562): insulin receptor substrate 2 isoform X1 [K07187]
ADIPOQ (131824748): adiponectin [K07296]
ADIPOR1 (131814726): adiponectin receptor protein 1 [K07297]
ADIPOR2 (131838368): adiponectin receptor protein 2 [K07297]
STK11 (131823185): serine/threonine-protein kinase STK11 isoform X1 [K07298; EC 2.7.11.1]
PRKG1 (131828959): cGMP-dependent protein kinase 1 isoform X1 [K07376; EC 2.7.11.12]
GNB3 (131838470): guanine nucleotide-binding protein G(I)/G(S)/G(T) subunit beta-3 [K07825]
GNG2 (131836560): guanine nucleotide-binding protein G(I)/G(S)/G(O) subunit gamma-2 [K07826]
RAPGEF3 (131838837): rap guanine nucleotide exchange factor 3 isoform X1 [K08014]
IAPP (131838979): islet amyloid polypeptide [K08039]
ADCY1 (131829179): adenylate cyclase type 1 isoform X1 [K08041; EC 4.6.1.1]
ADCY2 (131831568): adenylate cyclase type 2 isoform X1 [K08042; EC 4.6.1.1]
ADCY3 (131807291): adenylate cyclase type 3 isoform X1 [K08043; EC 4.6.1.1]
ADCY4 (131836404): adenylate cyclase type 4 isoform X1 [K08044; EC 4.6.1.1]
ADCY5 (131824632): adenylate cyclase type 5 isoform X1 [K08045; EC 4.6.1.1]
ADCY6 (131838820): adenylate cyclase type 6 [K08046; EC 4.6.1.1]
ADCY7 (131818734): adenylate cyclase type 7 isoform X1 [K08047; EC 4.6.1.1]
ADCY8 (131826395): adenylate cyclase type 8 isoform X1 [K08048; EC 4.6.1.1]
ADCY9 (131819927): adenylate cyclase type 9 [K08049; EC 4.6.1.1]
SLC16A10 (131833502): monocarboxylate transporter 10 [K08187]
SLC16A2 (131821225): MFS transporter, MCT family, solute carrier family 16 (monocarboxylic acid transporters), member 2 [K08231]
THRB (131824481): thyroid hormone receptor beta isoform X1 [K08362]
RAMP1 (131827285): receptor activity-modifying protein 1 isoform X1 [K08447]
RAMP2 (131815800): receptor activity-modifying protein 2 isoform X1 [K08448]
RAMP3 (131829180): receptor activity-modifying protein 3 [K08449]
LHB (131818356): lutropin subunit beta [K08521]
CGA (131833124): glycoprotein hormones alpha chain [K08522]
ESR1 (131833450): estrogen receptor [K08550]
ESR2 (131836671): estrogen receptor beta [K08551]
APPL1 (131824056): DCC-interacting protein 13-alpha [K08733]
SLCO1C1 (131838982): solute carrier organic anion transporter family, member 1C [K08747]
AGT (131829099): angiotensinogen [K09821]
STAT5A (131816588): signal transducer and activator of transcription 5A [K11223]
131815766: signal transducer and activator of transcription 5B isoform X1 [K11224]
GUCY2C (131839009): guanylyl cyclase C isoform X1 [K12320; EC 4.6.1.2]
NPR1 (131815026): atrial natriuretic peptide receptor 1 isoform X1 [K12323; EC 4.6.1.2]
NPR2 (131812768): atrial natriuretic peptide receptor 2 isoform X1 [K12324; EC 4.6.1.2]
NPR3 (131831630): atrial natriuretic peptide clearance receptor [K12325]
131821994: calcitonin receptor-stimulating peptide 1-like [K12332]
131822003: calcitonin receptor-stimulating peptide 2-like [K12332]
131822014: calcitonin gene-related peptide 1 [K12332]
NPPA (131810182): natriuretic peptides A [K12334]
NPPB (131809785): natriuretic peptides B [K12335]
NPPC (131827334): C-type natriuretic peptide [K12336]
NOS1 (131811917): nitric oxide synthase 1 isoform X1 [K13240; EC 1.14.13.39]
BMPR1B (131830232): bone morphogenetic protein receptor type-1B isoform X1 [K13578; EC 2.7.11.30]
GAST (131816577): gastrin [K13768]
IGF2 (131817663): insulin-like growth factor II isoform X1 [K13769]
SLC40A1 (131827669): solute carrier family 40 (iron-regulated transporter), member 1 [K14685]
131821769: hephaestin [K14735; EC 1.16.3.1]
HEPHL1 (131839178): ferroxidase HEPHL1 [K14735; EC 1.16.3.1]
PDYN (131808099): proenkephalin-B [K15840]
IRS1 (131827381): insulin receptor substrate 1 [K16172]
SMAD5 (131832073): mothers against decapentaplegic homolog 5 [K16790]
SMAD9 (131813560): LOW QUALITY PROTEIN: mothers against decapentaplegic homolog 9 [K16791]
131820117: insulin receptor substrate 3 [K17445]
IRS4 (131821025): insulin receptor substrate 4 [K17446]
DIO2 (131836811): type II thyroxine 5'-deiodinase [K17904; EC 1.21.99.4]
PENK (131826813): proenkephalin-A [K18832]
PRKG2 (131819346): cGMP-dependent protein kinase 2 isoform X1 [K19477; EC 2.7.11.12]
PTHLH (131838949): parathyroid hormone-related protein [K22608]
HAMP (131817361): hepcidin [K23106]
UCN (131840624): urocortin [K23142]
GUCA2A (131809365): guanylate cyclase activator 2 [K25556]
GUCA2B (131809485): guanylate cyclase activator 2 [K25556]
PNOC (131833437): prepronociceptin [K25696]

Name of this pathway: Hormone signaling - Mustela lutreola (European mink)
KEGG pathway mlk04081
Class: Environmental Information Processing > Signaling molecules and interaction
